Organism: Planococcus donghaensis. Proteins placed by automatic annotation (unreviewed entries).

Member: N-acetylglucosaminyldiphosphoundecaprenol N-acetyl-beta-D-mannosaminyltransferase (EC 2.4.1.187). Genes: BCM40_03390 (A0A1C7EER5)
  UDP-N-acetyl-alpha-D-mannosamine + N-acetyl-alpha-D-glucosaminyl-di-trans,octa-cis-undecaprenyl diphosphate = N-acetyl-beta-D-mannosaminyl-(1->4)-N-acetyl-alpha-D-glucosaminyl di-trans,octa-cis-undecaprenyl diphosphate + UDP + H(+) [RHEA:16053]

Pathway: teichoic acid biosynthesis (cell wall biogenesis) in Planococcus donghaensis.
